A KEGG organism pathway
Organism: Candidatus Dehalogenimonas loeffleri (Prokaryotes > Bacteria > Chloroflexota > Dehalogenimonas)
Projected from a reference pathway through KEGG orthologs, so not all of it need apply to this organism.
Only part of this genome's gene assignments is listed here.

Reactions
- beta-Alanine => Pantothenate. ATP + (R)-Pantoate + beta-Alanine <=> AMP + Diphosphate + Pantothenate (R02473, EC 6.3.2.1). Catalysed by pantoate--beta-alanine ligase: panC (V8247_07765).
- L-Aspartate => beta-Alanine. L-Aspartate <=> beta-Alanine + CO2 (R00489, EC 4.1.1.11). Catalysed by aspartate 1-decarboxylase: panD (V8247_07775).

This pathway is beta-Alanine metabolism - Candidatus Dehalogenimonas loeffleri.
KEGG pathway dlf00410
Class: Metabolism > Metabolism of other amino acids
